Organism: Cucumis sativus
Source: MapMan bin assignment (MapMan store resource 536)

Genes assigned to this bin (1):
- csav3_5g020730

MapMan bin: Cytoskeleton organisation > actin and tubulin folding > Prefoldin co-chaperone complex > component PFD5
Identifier: 20.3.2.5
Parent bin: Cytoskeleton organisation > actin and tubulin folding > Prefoldin co-chaperone complex
